Cell division > cytokinesis > preprophase microtubule organization > TON1-TRM-PP2A (TTP) preprophase band formation complex > PP2A-phosphatase subcomplex > regulatory component TON2/FASS
Physcomitrium patens, MapMan bin assignment (MapMan store resource 542)

Identifier: 13.4.1.2.3.3
Parent bin: Cell division > cytokinesis > preprophase microtubule organization > TON1-TRM-PP2A (TTP) preprophase band formation complex > PP2A-phosphatase subcomplex

Genes assigned to this bin (1):
- pp3c6_6290v3.1
